Regulation of leaf development

Organism: Triticum timopheevii subsp. timopheevii
Source: Plant Reactome R-TTI-9627657; GO: leaf development (GO:0048366)

Inferred computationally, by protein orthology, from the curated rice pathway; names of forms and residue numbers follow that pathway's proteins.

Part of: Vegetative structure development
Contains the pathways:
- Trans-zeatin biosynthesis

Members (sub-pathways included) (2): Tritim_EIv0.3_0961860, Tritim_EIv0.3_1083790